Methane metabolism - Vibrio aquimaris
KEGG pathway vaq00680
Organism: Vibrio aquimaris (Prokaryotes > Bacteria > other Gammaproteobacteria > Vibrio)
Derived from the reference map by orthology, which does not show that the pathway is active here.
Class: Metabolism > Energy metabolism

Methane is metabolized principally by methanotrophs and methanogens in the global carbon cycle. Methanotrophs consume methane as the only source of carbon, while methanogens produce methane as a metabolic byproduct. Methylotrophs, which are microorganisms that can obtain energy for growth by oxidizing one-carbon compounds, such as methanol and methane, are situated between methanotrophs and methanogens. Methanogens can obtain energy for growth by converting a limited number of substrates to methane under anaerobic conditions. Three types of methanogenic pathways are known: CO2 to methane, methanol to methane, and acetate to methane. Methanogens use 2-mercaptoethanesulfonate (CoM; coenzyme M) as the terminal methyl carrier in methanogenesis and have four enzymes for CoM biosynthesis. Coenzyme B-Coenzyme M heterodisulfide reductase (Hdr), requiring for the final reaction steps of methanogenic pathway, is divided into two types: cytoplasmic HdrABC in most methanogens and membrane-bound HdrED in Methanosarcina species. In methanotrophs and methyltrophs methane is oxidized to form formaldehyde, which is at the diverging point for further oxidation to CO2 for energy source and assimilation for biosynthesis. There are three pathways that convert formaldehyde to C2 or C3 compounds: serine pathway, ribulose monophosphate pathway, and xylulose monophosphate pathway. The first two pathways are found in prokaryotes and the third is found in yeast. As a special case of methylotrophs, various amines can be used as carbon sources in trimethylamine metabolism.

Serine biosynthesis, glycerate-3P => serine (module M00020, complete in this genome)
(1) 3-Phospho-D-glycerate => 3-Phosphonooxypyruvate. 3-Phospho-D-glycerate + NAD+ <=> 3-Phosphonooxypyruvate + NADH + H+ (R01513, EC 1.1.1.95). Catalysed by D-3-phosphoglycerate dehydrogenase / 2-oxoglutarate reductase: serA (FIV01_02285).
(2) 3-Phosphonooxypyruvate => O-Phospho-L-serine. O-Phospho-L-serine + 2-Oxoglutarate <=> 3-Phosphonooxypyruvate + L-Glutamate (R04173, EC 2.6.1.52). Catalysed by phosphoserine aminotransferase: serC (FIV01_08990).
(3) O-Phospho-L-serine => L-Serine. O-Phospho-L-serine + H2O <=> L-Serine + Orthophosphate (R00582, EC 3.1.3.3). Catalysed by phosphoserine phosphatase: serB (FIV01_11520).

Formaldehyde assimilation, serine pathway (module M00346, partly present)
(1) Glycine => L-Serine. 5,10-Methylenetetrahydrofolate + Glycine + H2O <=> Tetrahydrofolate + L-Serine (R00945, EC 2.1.2.1). Catalysed by glycine hydroxymethyltransferase: glyA1 (FIV01_03525), glyA2 (FIV01_10225), glyA3 (FIV01_17170).
(2) L-Serine => Hydroxypyruvate. L-Serine + Glyoxylate <=> Hydroxypyruvate + Glycine (R00588, EC 2.6.1.45). Catalysed by alanine-glyoxylate transaminase / serine-glyoxylate transaminase / serine-pyruvate transaminase: pucG (FIV01_01690).
(3) Hydroxypyruvate => D-Glycerate. D-Glycerate + NAD+ <=> Hydroxypyruvate + NADH + H+ (R01388, EC 1.1.1.29). Catalysed by glycerate dehydrogenase: FIV01_12745.
(4) D-Glycerate => 2-Phospho-D-glycerate. Reaction R08572. No gene is listed for this step.
(5) 2-Phospho-D-glycerate <=> Phosphoenolpyruvate. 2-Phospho-D-glycerate <=> Phosphoenolpyruvate + H2O (R00658, EC 4.2.1.11). Catalysed by enolase 1/2/3: eno (FIV01_02430).
(6) Phosphoenolpyruvate => Oxaloacetate. Orthophosphate + Oxaloacetate <=> H2O + Phosphoenolpyruvate + CO2 (R00345, EC 4.1.1.31). Catalysed by phosphoenolpyruvate carboxylase: ppc (FIV01_01075).
(7) Oxaloacetate => (S)-Malate. (S)-Malate + NAD+ <=> Oxaloacetate + NADH + H+ (R00342, EC 1.1.1.37). Catalysed by malate dehydrogenase: mdh (FIV01_12800).
(8) (S)-Malate => L-Malyl-CoA. Reaction R01256. No gene is listed for this step.
(9) L-Malyl-CoA => Glyoxylate. Reaction R00473. No gene is listed for this step.
(10) Glyoxylate => Glycine. Reaction R00588 (pucG), as in step 2 of module M00346.

F420 biosynthesis, archaea (module M00378, partly present)
(1) 5-Amino-6-(1-D-ribitylamino)uracil => 5-Amino-5-(4-hydroxybenzyl)-6-(D-ribitylimino)-5,6-dihydrouracil. 5-Amino-6-(1-D-ribitylamino)uracil + L-Tyrosine + S-Adenosyl-L-methionine <=> 5-Amino-5-(4-hydroxybenzyl)-6-(D-ribitylimino)-5,6-dihydrouracil + Iminoglycine + L-Methionine + 5'-Deoxyadenosine (R12161, EC 2.5.1.147). Catalysed by FO synthase: mqnE (FIV01_04140), bioB1 (FIV01_04135).
(2) 5-Amino-5-(4-hydroxybenzyl)-6-(D-ribitylimino)-5,6-dihydrouracil => 7,8-Didemethyl-8-hydroxy-5-deazariboflavin. 5-Amino-5-(4-hydroxybenzyl)-6-(D-ribitylimino)-5,6-dihydrouracil + S-Adenosyl-L-methionine <=> 7,8-Didemethyl-8-hydroxy-5-deazariboflavin + Ammonia + L-Methionine + 5'-Deoxyadenosine (R12162, EC 4.3.1.32). Catalysed by FO synthase: mqnE, bioB1.
(3) New starting compound: (2S)-2-Phospholactate => (2S)-Lactyl-2-diphospho-5'-guanosine. (2S)-2-Phospholactate + GTP <=> (2S)-Lactyl-2-diphospho-5'-guanosine + Diphosphate (R09397, EC 2.7.7.68). Catalysed by 2-phospho-L-lactate/phosphoenolpyruvate guanylyltransferase: cofC (FIV01_04150).
(4) (2S)-Lactyl-2-diphospho-5'-guanosine + 7,8-Didemethyl-8-hydroxy-5-deazariboflavin => Coenzyme F420-0. 7,8-Didemethyl-8-hydroxy-5-deazariboflavin + (2S)-Lactyl-2-diphospho-5'-guanosine <=> Coenzyme F420-0 + GMP (R09398, EC 2.7.8.28). Catalysed by LPPG:FO 2-phospho-L-lactate transferase: cofD (FIV01_04145).
(5) Coenzyme F420-0 => Coenzyme F420-1. Coenzyme F420-0 + GTP + L-Glutamate <=> Coenzyme F420-1 + GDP + Orthophosphate (R09399, EC 6.3.2.31). Catalysed by coenzyme F420-0:L-glutamate ligase / coenzyme F420-1:gamma-L-glutamate ligase: fbiB (FIV01_04155).
(6) Coenzyme F420-1 => Coenzyme F420. Coenzyme F420-1 + GTP + L-Glutamate <=> Coenzyme F420 + GDP + Orthophosphate (R09400, EC 6.3.2.34). Catalysed by coenzyme F420-0:L-glutamate ligase / coenzyme F420-1:gamma-L-glutamate ligase: fbiB.

Formaldehyde assimilation, xylulose monophosphate pathway (module M00344, partly present)
(1) Formaldehyde => Glycerone. Reaction R01440. No gene is listed for this step.
(2) Glycerone => Glycerone phosphate. Reaction R01011. No gene is listed for this step.
(3) Glycerone phosphate <=> D-Fructose 1,6-bisphosphate. D-Fructose 1,6-bisphosphate <=> Glycerone phosphate + D-Glyceraldehyde 3-phosphate (R01068, EC 4.1.2.13). Catalysed by fructose-bisphosphate aldolase, class II: fbaA (FIV01_02035).
(4) D-Fructose 1,6-bisphosphate => D-Fructose 6-phosphate. D-Fructose 1,6-bisphosphate + H2O <=> D-Fructose 6-phosphate + Orthophosphate (R00762, EC 3.1.3.11). Catalysed by fructose-1,6-bisphosphatase II: glpX (FIV01_00950); fructose-1,6-bisphosphatase I: fbp (FIV01_01645).

Further reactions
Acetate <=> Acetyl phosphate. ATP + Acetate <=> ADP + Acetyl phosphate (R00315, EC 2.7.2.1). Catalysed by acetate kinase: ackA1 (FIV01_09340), ackA2 (FIV01_14820).
Acetyl phosphate <=> Acetyl-CoA. Acetyl-CoA + Orthophosphate <=> CoA + Acetyl phosphate (R00230, EC 2.3.1.8). Catalysed by phosphate acetyltransferase: pta (FIV01_09345).
Acetate <=> Acetyl-CoA. ATP + Acetate + CoA <=> AMP + Diphosphate + Acetyl-CoA (R00235, EC 6.2.1.1). Catalysed by acetyl-CoA synthetase: acs1 (FIV01_13585).
(2R)-3-Sulfolactate => 3-Sulfopyruvate. (2R)-3-Sulfolactate + NAD+ <=> 3-Sulfopyruvate + NADH + H+ (R07136, EC 1.1.1.37). Catalysed by malate dehydrogenase: mdh.
D-Fructose 6-phosphate => D-Fructose 1,6-bisphosphate. ATP + D-Fructose 6-phosphate <=> ADP + D-Fructose 1,6-bisphosphate (R00756, EC 2.7.1.11). Catalysed by 6-phosphofructokinase 1: pfkA (FIV01_01215).
L-Serine => 5,10-Methylenetetrahydromethanopterin. L-Serine + 5,6,7,8-Tetrahydromethanopterin <=> 5,10-Methylenetetrahydromethanopterin + Glycine + H2O (R09099, EC 2.1.2.1). Catalysed by glycine hydroxymethyltransferase: glyA1, glyA2, glyA3.
2-Phospho-D-glycerate <=> 3-Phospho-D-glycerate (R01518, EC 5.4.2.12). Catalysed by 2,3-bisphosphoglycerate-independent phosphoglycerate mutase: gpmI (FIV01_01360).
Phosphoenolpyruvate => Enolpyruvoyl-2-diphospho-5'-guanosine. Phosphoenolpyruvate + GTP <=> Enolpyruvoyl-2-diphospho-5'-guanosine + Diphosphate (R12646, EC 2.7.7.105). Catalysed by 2-phospho-L-lactate/phosphoenolpyruvate guanylyltransferase: cofC.
Enolpyruvoyl-2-diphospho-5'-guanosine + 7,8-Didemethyl-8-hydroxy-5-deazariboflavin => Dehydro coenzyme F420-0. Enolpyruvoyl-2-diphospho-5'-guanosine + 7,8-Didemethyl-8-hydroxy-5-deazariboflavin <=> GMP + Dehydro coenzyme F420-0 (R12648, EC 2.7.8.28). Catalysed by LPPG:FO 2-phospho-L-lactate transferase: cofD.
Pyruvate => Phosphoenolpyruvate. ATP + Pyruvate + H2O <=> AMP + Phosphoenolpyruvate + Orthophosphate (R00199, EC 2.7.9.2). Catalysed by pyruvate, water dikinase: ppsA (FIV01_17380).
S-(Hydroxymethyl)glutathione => S-Formylglutathione. S-(Hydroxymethyl)glutathione + NAD+ <=> S-Formylglutathione + NADH + H+ (R06983, EC 1.1.1.284). Catalysed by S-(hydroxymethyl)glutathione dehydrogenase / alcohol dehydrogenase: frmA (FIV01_20050).
S-Formylglutathione => Formate. S-Formylglutathione + H2O <=> Formate + Glutathione (R00527, EC 3.1.2.12). Catalysed by S-formylglutathione hydrolase: yeiG (FIV01_20045).
Trimethylamine N-oxide => Trimethylamine. Trimethylamine + 2 Ferricytochrome c + H2O <=> Trimethylamine N-oxide + 2 Ferrocytochrome c + 2 H+ (R02560, EC 1.7.2.3). Catalysed by trimethylamine-N-oxide reductase (cytochrome c): torA (FIV01_05570).

Other genes on the map
torC (FIV01_05565): Cytochrome c-type protein TorC [K03532]
torD (FIV01_05435): Chaperone protein TorD [K03533]

Compounds on the reference map, across all species
CO2; Pyruvate; Acetyl-CoA; Acetate; Oxaloacetate; Glycine; Glyoxylate; Formate; L-Serine; Formaldehyde; Phosphoenolpyruvate; L-Tyrosine; D-Fructose 6-phosphate; Tetrahydrofolate; Glycerone phosphate; D-Glyceraldehyde 3-phosphate; Methanol; 5,10-Methylenetetrahydrofolate; (S)-Malate; Hydroxypyruvate; Glycerone; 3-Phospho-D-glycerate; D-Ribulose 5-phosphate; Methylamine; Acetyl phosphate; D-Xylulose 5-phosphate; CO; D-Glycerate; 2-Oxoadipate; D-Fructose 1,6-bisphosphate; Tyramine; Dimethylamine; Trimethylamine; Sulfoacetaldehyde; 2-Phospho-D-glycerate; Methanofuran; Coenzyme F420; Formylmethanofuran; O-Phospho-L-serine; S-Formylglutathione; N-Methyl-L-glutamate; Reduced coenzyme F420; Trimethylamine N-oxide; 5,6,7,8-Tetrahydromethanopterin; 5-Formyl-5,6,7,8-tetrahydromethanopterin; Methane; 3-Phosphonooxypyruvate; Coenzyme M; 2-(Methylthio)ethanesulfonate; 5,10-Methenyltetrahydromethanopterin; L-Malyl-CoA; 5,10-Methylenetetrahydromethanopterin; 5-Methyl-5,6,7,8-tetrahydromethanopterin; Coenzyme B; 5-Amino-6-(1-D-ribitylamino)uracil; Coenzyme M 7-mercaptoheptanoylthreonine-phosphate heterodisulfide; 3-Sulfopyruvate; D-arabino-Hex-3-ulose 6-phosphate; (2R)-O-Phospho-3-sulfolactate; (2R)-3-Sulfolactate; S-(Hydroxymethyl)glutathione; (R)-(Homo)2-citrate; 2-Oxopimelate; 2-Oxosuberate; 7-Oxoheptanoic acid; 7-Mercaptoheptanoic acid; 7-Mercaptoheptanoylthreonine; (-)-threo-Iso(homo)2-citrate; (R)-(Homo)3-citrate; (-)-threo-Iso(homo)3-citrate; 5-Methyl-H4SPT; Tetrahydrosarcinapterin; Coenzyme F420-3; Coenzyme F420-1; Coenzyme F420-0; 7,8-Didemethyl-8-hydroxy-5-deazariboflavin; (2S)-Lactyl-2-diphospho-5'-guanosine; (2S)-2-Phospholactate; cis-(Homo)2-aconitate; cis-(Homo)3-aconitate; gamma-Glutamyltyramine; (5-Formylfuran-3-yl)methyl phosphate; [5-(Aminomethyl)furan-3-yl]methyl phosphate; [5-(Aminomethyl)furan-3-yl]methyl diphosphate; (4-{4-[2-(gamma-L-Glutamylamino)ethyl]phenoxymethyl}furan-2-yl)methanamine; 5-Amino-5-(4-hydroxybenzyl)-6-(D-ribitylimino)-5,6-dihydrouracil; Dehydro coenzyme F420-0; Enolpyruvoyl-2-diphospho-5'-guanosine

Modules complete in this genome
Serine biosynthesis, glycerate-3P => serine (M00020)

Related pathways
Glycolysis / Gluconeogenesis; Pentose phosphate pathway; Glycine, serine and threonine metabolism; Lysine biosynthesis; Glyoxylate and dicarboxylate metabolism; Riboflavin metabolism; Folate biosynthesis; Nitrogen metabolism; Sulfur metabolism
